Tp7g24610 targets
Thellungiella parvula, PlantRegMap

Method: promoter scan with the factor's binding motif, no further support

Genes with the motif in their promoter (145):
Tp1g00090, Tp1g00490, Tp1g00630, Tp1g01910, Tp1g04060, Tp1g04070, Tp1g05950, Tp1g07340, Tp1g09100, Tp1g10350, Tp1g12900, Tp1g14440, Tp1g16240, Tp1g17500, Tp1g20480, Tp1g20560, Tp1g20930, Tp1g27790, Tp1g34070, Tp1g35890, Tp1g38530, Tp1g39210, Tp1g40000, Tp1g41270, Tp2g00810,
Tp2g06520, Tp2g08710, Tp2g08920, Tp2g09730, Tp2g12430, Tp2g12680, Tp2g13030, Tp2g14370, Tp2g15470, Tp2g16770, Tp2g18790, Tp2g20450, Tp2g21810, Tp2g22600, Tp2g23170, Tp2g26240, Tp2g26470, Tp2g26510, Tp2g26630, Tp2g26640, Tp2g27180, Tp2g28050, Tp2g28130, Tp2g29690, Tp2g29700,
Tp2g30160, Tp2g30650, Tp2g30660, Tp3g01340, Tp3g04360, Tp3g05380, Tp3g07610, Tp3g08720, Tp3g11550, Tp3g12400, Tp3g13920, Tp3g14690, Tp3g15650, Tp3g16680, Tp3g19430, Tp3g19710, Tp3g20800, Tp3g22890, Tp3g27650, Tp4g00710, Tp4g07080, Tp4g10490, Tp4g13750, Tp4g14660, Tp4g15710,
Tp4g16820, Tp4g17890, Tp4g21700, Tp4g21870, Tp4g22410, Tp4g23090, Tp4g23100, Tp4g27040, Tp4g27790, Tp4g27850, Tp4g29980, Tp5g00210, Tp5g04130, Tp5g10790, Tp5g10800, Tp5g12670, Tp5g19610, Tp5g29300, Tp5g32510, Tp5g35230, Tp6g00560, Tp6g01790, Tp6g04100, Tp6g04320, Tp6g05580,
Tp6g06480, Tp6g07900, Tp6g09560, Tp6g18920, Tp6g20370, Tp6g21150, Tp6g24120, Tp6g25120, Tp6g25300, Tp6g26300, Tp6g27770, Tp6g30440, Tp6g31170, Tp6g32960, Tp6g33680, Tp6g34720, Tp6g37380, Tp6g39070, Tp6g39800, Tp6g39810, Tp6g39990, Tp7g00900, Tp7g01130, Tp7g02120, Tp7g02130,
Tp7g02870, Tp7g05490, Tp7g12110, Tp7g12120, Tp7g12710, Tp7g14050, Tp7g14710, Tp7g17610, Tp7g19650, Tp7g21150, Tp7g23310, Tp7g23740, Tp7g23800, Tp7g25130, Tp7g26000, Tp7g26860, Tp7g29870, Tp7g30830, Tp7g30950, Tp7g35580
